MapMan bin: Solute transport > carrier-mediated transport > MFS superfamily > anion transporter (Fabaceae-N70)
Species: Sequoiadendron giganteum
Database: MapMan bin assignment (PLAZA 5.0)
Identifier: 24.2.2.16
Parent bin: Solute transport > carrier-mediated transport > MFS superfamily

Genes assigned to this bin (30):
SEGI_00760, SEGI_02377, SEGI_02907, SEGI_03257, SEGI_03972, SEGI_05517, SEGI_06558, SEGI_08191, SEGI_09279, SEGI_11311, SEGI_11669, SEGI_11943, SEGI_15089, SEGI_18044, SEGI_19515, SEGI_19985, SEGI_21081, SEGI_24404, SEGI_25897, SEGI_26558, SEGI_26738, SEGI_27894, SEGI_28103, SEGI_31173, SEGI_31537,
SEGI_33386, SEGI_34070, SEGI_39575, SEGI_39658, SEGI_40399
